Phenylalanine, tyrosine and tryptophan biosynthesis in Mycobacterium senriense
Subsystem of 2775496.3 (emmamglass/ProbioticsAndWomensHealth), a genome-scale metabolic model of Mycobacterium senriense. It holds 17 reactions and 26 genes.
The model file names no subsystems; reactions are grouped by the subsystem or pathway that their identifiers have in BiGG, VMH, KEGG or MetaCyc, so a group may be only a fragment of its pathway.
The model names genes by KEGG entries, such as mmal:CKJ54_13815. These are probably homologs, not this organism's own genes.

1. 1-(2-Carboxyphenylamino)-1-deoxy-D-ribulose-5-phosphate, EC 4.1.1.48
   1-(2-carboxyphenylamino)-1-deoxyribulose 5-phosphate + H+ => Indoleglycerol phosphate + H2O + CO2  (cytosol)
   Genes: mmal:CKJ54_13815

2. (1S,2R)-1-C-(Indol-3-Yl)Glycerol 3-Phosphate D-Glyceraldehyde-3-Phosphate-Lyase, EC 4.1.2.8, 4.2.1.20
   Indoleglycerol phosphate <=> indol + Glyceraldehyde3-phosphate  (cytosol)
   Genes: mav:MAV_3174 or mit:OCO_30150

3. L-Serine hydro-lyase (adding indoleglycerol-phosphate), EC 4.2.1.122, 4.2.1.20
   L-Serine + indol => L-Tryptophan + H2O  (cytosol)
   Genes: mav:MAV_3174 or mit:OCO_30150

4. L-Arogenate hydro-lyase (decarboxylating), EC 4.2.1.51, 4.2.1.91
   Pretyrosine + H+ => H2O + CO2 + L-Phenylalanine  (cytosol)
   Genes: bgu:KS03_3661 or cun:Cul210932_2191 or bfm:BP422_23775 or myo:OEM_02030 or alq:C7Y71_000395

5. Dahpsyn-Rxn.N, EC 2.5.1.54, 4.1.2.15
   H2O + Phosphoenolpyruvate + D-Erythrose4-phosphate => Phosphate + DAHP  (cytosol)
   Genes: sacg:FDZ84_20980 or mchi:AN480_10175 or mit:OCO_22630

6. 3-Dehydroquinate-Synthase-Rxn.D, EC 4.2.3.4
   DAHP => 5-Dehydroquinate + Phosphate  (cytosol)
   Genes: mmm:W7S_16315

7. 3-DEHYDROQUINATE-DEHYDRATASE-RXN, EC 4.2.1.10
   5-Dehydroquinate <=> H2O + 3-Dehydroshikimate  (cytosol)
   Genes: mfj:MFLOJ_12430

8. Shikimate 5-Dehydrogenase, EC 1.1.1.25, 1.1.1.282
   NADP + Shikimate <=> 3-Dehydroshikimate + NADPH + H+  (cytosol)
   Genes: ptp:RCA23_c30470 or mav:MAV_3428

9. ATP:shikimate 3-phosphotransferase, EC 2.7.1.71
   Shikimate + ATP <=> 3-phosphoshikimate + ADP + H+  (cytosol)
   Genes: mit:OCO_32600

10. 3-Phosphoshikimate 1-Carboxyvinyltransferase, EC 2.5.1.19
   Phosphoenolpyruvate + 3-phosphoshikimate => 5-O--1-Carboxyvinyl-3-phosphoshikimate + Phosphate  (cytosol)
   Genes: mia:OCU_40370

11. Chorismate Synthase, EC 4.2.3.5
   5-O--1-Carboxyvinyl-3-phosphoshikimate => Phosphate + Chorismate  (cytosol)
   Genes: mir:OCQ_33720

12. ANS, EC 4.1.3.27
   Chorismate + L-Glutamine => Anthranilate + Pyruvate + L-Glutamate + H+  (cytosol)
   Genes: mit:OCO_30190 or sen:SACE_5354

13. ANPRT, EC 2.4.2.18
   Anthranilate + PRPP => N-5-phosphoribosyl-anthranilate + PPi + H+  (cytosol)
   Genes: mpa:MAP_1931c or daa:AKL17_1428

14. Chorismate Pyruvate-Lyase (Amino-Accepting; Anthranilate-Forming), EC 4.1.3.27
   NH3 + Chorismate => H2O + Pyruvate + H+ + Anthranilate  (cytosol)
   Genes: mit:OCO_30190 or sen:SACE_5354

15. Chorismate Mutase, EC 5.4.99.5
   Chorismate => Prephenate  (cytosol)
   Genes: dfe:Dfer_4394 or mmal:CKJ54_04660 or mmm:W7S_12865

16. Prephenate Dehydratase, EC 4.2.1.51, 4.2.1.91
   Prephenate + H+ => H2O + CO2 + Phenylpyruvate  (cytosol)
   Genes: bgu:KS03_3661 or cun:Cul210932_2191 or bfm:BP422_23775 or myo:OEM_02030 or alq:C7Y71_000395

17. Prephenate Dehydrogenase, EC 1.3.1.12
   NAD + Prephenate => NADH + CO2 + p-hydroxyphenylpyruvate  (cytosol)
   Genes: mmm:W7S_01385